GDP-L-fucose biosynthesis I (from GDP-D-mannose)

Organism: Brassica rapa FPsc
Source: Brapa_fpscCyc enzyme list, placed on PMN pathways by enzyme name (computationally predicted pathway/genome database)

Identifier: PWY-66
Synonyms: GDP-L-fucose biosynthesis I (de novo synthesis)
Pathway class: GDP-sugar Biosynthesis
Linked pathways: GDP-α-D-mannose -> GDP-mannose biosynthesis; GDP-α-D-mannose -> GDP-mannose biosynthesis
Evidence in the reference record: experimental

Summary (from the reference record of this pathway):
General Information: L-Fucose is an important monosaccharide found in a diverse array of organisms. It is a carbohydrate component of bacterial lipopolysaccharides, mammalian and plant glycoproteins (such as the human antigenic glycoproteins or glycolipids of erythrocyte membranes) and various plant cell wall polysaccharides. It is found in xyloglucans and rhamnogalacturonans I and II. Fucosylation is performed by fucosyltransferases which require the activated form GDP-L-fucose (GDP-Fuc) as the donor substrate. The formation of UDP-Fuc occurs via two routes: a) a de novo synthesis route from GDP-D-mannose (this pathway), and b) a salvage pathway leading to the formation of UDP-Fuc from free L-fucose (GDP-L-fucose biosynthesis II (from L-fucose)). Key Notes on the Enzymes: The de novo synthesis of GDP-Fuc from GDP-D-mannose (GDP-Man) comprises three catalytic steps, a 4,6-dehydration, a 3,5-epimerization, and a 4-reduction. The first reaction step is catalyzed by GDP-D-mannose-4,6-dehydratase which involved the formation of the intermediate GDP-4-keto-6-deoxy-D-mannose. In Arabidopsis, the MUR1 encodes a protein which was shown to possess this catalytic activity. In Arabidopsis, E.coli and humans, the second and third reactions steps have been shown to be catalyzed by a single bifunctional polypeptide: GDP-4-keto-6-deoxymannose-3,5-epimerase-4-reductase [PMID 12881408, 9525924, 8910301]. The coexpression of Arabidopsis thaliana MUR1 and GER1 (encoding for GDP-4-keto-6-deoxymannose-3,5-epimerase-4-reductase) genes in yeast cells led to the production of GDP-Fuc from GDP-Man [PMID 12881408].

Reaction steps:
1. GDP-α-D-mannose => GDP-4-dehydro-α-D-rhamnose + H2O (EC 4.2.1.47; GDPMANDEHYDRA-RXN)
   enzyme: GDP-mannose 4,6-dehydratase, encoded by Brara.G01266, Brara.C04355, Brara.B03994, Brara.A02100
2. GDP-4-dehydro-α-D-rhamnose => GDP-4-dehydro-6-deoxy-β-L-galactose (EC 5; FCLEPIM-RXN)
   enzyme: GDP-L-fucose synthase, encoded by Brara.F01259, Brara.H02447, Brara.G03280
3. GDP-4-dehydro-6-deoxy-β-L-galactose + NADPH + H+ => GDP-β-L-fucose + NADP+ (EC 1; FCLREDUCT-RXN)
   enzyme: GDP-L-fucose synthase, encoded by Brara.F01259, Brara.H02447, Brara.G03280

Genes (7): Brara.G01266, Brara.C04355, Brara.B03994, Brara.A02100, Brara.F01259, Brara.H02447, Brara.G03280
